Tetrahydrofolate biosynthesis in Phytophthora ramorum

Class: Cofactor biosynthesis. Proteins placed by automatic annotation (unreviewed entries).

Sub-pathway: 4-aminobenzoate from chorismate
Step 1 of 2: aminodeoxychorismate synthase (EC 2.6.1.85). Genes: Phyra79142 (H3GQQ7)
  chorismate + L-glutamine = 4-amino-4-deoxychorismate + L-glutamate [RHEA:11672]

Sub-pathway: 7,8-dihydrofolate from 2-amino-4-hydroxy-6-hydroxymethyl-7,8-dihydropteridine diphosphate and 4-aminobenzoate
Step 1 of 2: dihydropteroate synthase (EC 2.5.1.15); 2-amino-4-hydroxy-6-hydroxymethyldihydropteridine diphosphokinase (EC 2.7.6.3). Genes: Phyra47507 (H3G6R7)
  (7,8-dihydropterin-6-yl)methyl diphosphate + 4-aminobenzoate = 7,8-dihydropteroate + diphosphate [RHEA:19949]
  6-hydroxymethyl-7,8-dihydropterin + ATP = (7,8-dihydropterin-6-yl)methyl diphosphate + AMP + H(+) [RHEA:11412]

Sub-pathway: 5,6,7,8-tetrahydrofolate from 7,8-dihydrofolate
Step 1 of 1: dihydrofolate reductase (EC 1.5.1.3); thymidylate synthase (EC 2.1.1.45). Genes: Phyra81903 (H3GWN7)
  (6S)-5,6,7,8-tetrahydrofolate + NADP(+) = 7,8-dihydrofolate + NADPH + H(+) [RHEA:15009]
  dUMP + (6R)-5,10-methylene-5,6,7,8-tetrahydrofolate = 7,8-dihydrofolate + dTMP [RHEA:12104]
